CTP biosynthesis via de novo pathway in Marinomonas mediterranea MMB-1

Class: Pyrimidine metabolism. Proteins placed by automatic annotation (unreviewed entries).

Sub-pathway: UDP from UMP (UMPK route)
Step 1 of 1: UMP kinase (EC 2.7.4.22). Genes: pyrH (Marme_1146, F2JU00)
  UMP + ATP = UDP + ADP [RHEA:24400]

Sub-pathway: CTP from UDP
Step 2 of 2: CTP synthase (glutamine hydrolyzing) (EC 6.3.4.2). Genes: pyrG (Marme_1174, F2JUN2)
  UTP + L-glutamine + ATP + H2O = CTP + L-glutamate + ADP + phosphate + 2 H(+) [RHEA:26426]
  L-glutamine + H2O = L-glutamate + NH4(+) [RHEA:15889]
  UTP + NH4(+) + ATP = CTP + ADP + phosphate + 2 H(+) [RHEA:16597]
